Cops3
Organism: Mus musculus (translated from human by orthology)
Identifier: O88543
Protein name: COP9 signalosome complex subunit 3

Regulation collected from pathway and interaction resources:
- Atm (Serine-protein kinase ATM) acts on Cops3 [SPIKE, Sparser; PMID 26437438, 17525332]
- Raf1 (RAF proto-oncogene serine/threonine-protein kinase) acts on Cops3 [HPRD, PhosphoPoint, SPIKE; PMID 12620389, 17145710]
- Foxp3 (Forkhead box protein P3) regulates transcription of Cops3 [HTRIdb; PMID 20554955]
- Nr1i2 (Nuclear receptor subfamily 1 group I member 2) induces transcription of Cops3 [HTRI, HTRIdb, DoRothEA confidence D; PMID 19129222]
- Phosphorylation at Ser410 by Atm [PhosphoSite, Sparser; PMID 26437438]
- Binding partners, no direction known: Cops2 [HINT, HPRD, InnateDB, IntAct, Lit-BM-17; PMID 10903862, 20399188, 24421388, 25043011, 27029275, 31444342, 32034103, 33961781, 38332366, 11285227, 11337588, 9535219, 11967155, 16036220, 16045761, 26186194, 26456823]; Cops5 [HINT, HPRD, InnateDB, IntAct; PMID 19615732, 20399188, 24421388, 25043011, 27029275, 31444342, 32034103, 33961781, 11285227, 11337588, 9535219]; Cops6 [HINT, HPRD, InnateDB, IntAct; PMID 19615732, 20399188, 24421388, 25043011, 27029275, 31444342, 32034103, 33961781, 38332366, 11285227, 11337588, 9535219]; Cops7a [HINT, HPRD, InnateDB, IntAct; PMID 20399188, 24421388, 25043011, 26496610, 27029275, 33961781, 11285227, 11337588, 9535219]; Cops8 [HINT, HPRD, HuRI, InnateDB, IntAct; PMID 12615944, 19141280, 20399188, 25043011, 27029275, 31444342, 32034103, 33961781, 38332366, 11285227, 11337588, 9535219, 32296183]; Ddb1 [HINT, IntAct, Lit-BM-17, SPIKE; PMID 10777491, 22767593, 33961781, 35271311, 16036220, 16949367, 16964240, 17145710]; Gps1 [HINT, HPRD, InnateDB, Lit-BM-17; PMID 10903862, 11114242, 11285227, 11337588, 19141280, 20399188, 24421388, 25043011, 27029275, 31444342, 32034103, 33961781, 38332366, 19444310, 9535219, 16036220, 22414063, 26186194]; Ikbkg [HPRD, Lit-BM-17, NetPath, SPIKE; PMID 11418127, 16189514]; Itgb2 [HPRD, Lit-BM-17, SPIKE; PMID 10766246, 16189514]; Phyh [HINT, IntAct, SPIKE; PMID 17353931, 32814053, 17145710]